L-lysine biosynthesis via DAP pathway in Rhodoferax koreensis

Class: Amino-acid biosynthesis. Proteins placed by automatic annotation (unreviewed entries).

Sub-pathway: (S)-tetrahydrodipicolinate from L-aspartate
Step 1 of 4: aspartate kinase (EC 2.7.2.4). Genes: RD110_10255 (A0A1P8JUV1)
  L-aspartate + ATP = 4-phospho-L-aspartate + ADP [RHEA:23776]
Step 2 of 4: aspartate-semialdehyde dehydrogenase (EC 1.2.1.11). Genes: RD110_07135 (A0A1P8JTA6)
  L-aspartate 4-semialdehyde + phosphate + NADP(+) = 4-phospho-L-aspartate + NADPH + H(+) [RHEA:24284]
Step 3 of 4: 4-hydroxy-tetrahydrodipicolinate synthase (EC 4.3.3.7). Genes: dapA (RD110_07285, A0A1P8JTF6), dapA (RD110_10710, A0A1P8JV07)
  L-aspartate 4-semialdehyde + pyruvate = (2S,4S)-4-hydroxy-2,3,4,5-tetrahydrodipicolinate + H2O + H(+) [RHEA:34171]
Step 4 of 4: 4-hydroxy-tetrahydrodipicolinate reductase (EC 1.17.1.8). Genes: dapB (RD110_02830, A0A1P8JRC5)
  (S)-2,3,4,5-tetrahydrodipicolinate + NADP(+) + H2O = (2S,4S)-4-hydroxy-2,3,4,5-tetrahydrodipicolinate + NADPH + H(+) [RHEA:35331]
  (S)-2,3,4,5-tetrahydrodipicolinate + NAD(+) + H2O = (2S,4S)-4-hydroxy-2,3,4,5-tetrahydrodipicolinate + NADH + H(+) [RHEA:35323]

Sub-pathway: LL-2,6-diaminopimelate from (S)-tetrahydrodipicolinate (succinylase route)
Step 1 of 3: 2,3,4,5-tetrahydropyridine-2,6-dicarboxylate N-succinyltransferase (EC 2.3.1.117). Genes: dapD (RD110_14995, A0A1P8JX57)
  (S)-2,3,4,5-tetrahydrodipicolinate + succinyl-CoA + H2O = (S)-2-succinylamino-6-oxoheptanedioate + CoA [RHEA:17325]
Step 3 of 3: succinyl-diaminopimelate desuccinylase (EC 3.5.1.18). Genes: dapE (RD110_15005, A0A1P8JX53), RD110_16710 (A0A1P8JY13)
  N-succinyl-(2S,6S)-2,6-diaminopimelate + H2O = (2S,6S)-2,6-diaminopimelate + succinate [RHEA:22608]

Sub-pathway: DL-2,6-diaminopimelate from LL-2,6-diaminopimelate
Step 1 of 1: diaminopimelate epimerase (EC 5.1.1.7). Genes: dapF (RD110_24135, A0A1P8K4K7)
  (2S,6S)-2,6-diaminopimelate = meso-2,6-diaminopimelate [RHEA:15393]

Sub-pathway: L-lysine from DL-2,6-diaminopimelate
Step 1 of 1: diaminopimelate decarboxylase (EC 4.1.1.20). Genes: lysA (RD110_20720, A0A1P8K4B2)
  meso-2,6-diaminopimelate + H(+) = L-lysine + CO2 [RHEA:15101]
